Organism: Vanilla planifolia
Source: MapMan bin assignment (PLAZA 5.0)

Genes assigned to this bin (2):
- HPP92_026033
- HPP92_010114

MapMan bin: RNA processing > RNA modification > tRNA methylation > tRNA guanosine-methyltransferase (TRM5)
Identifier: 16.5.7.10
Parent bin: RNA processing > RNA modification > tRNA methylation
